Penicillin and cephalosporin biosynthesis - Streptomyces spectabilis
KEGG pathway sspb00311
Organism: Streptomyces spectabilis (Prokaryotes > Bacteria > Actinomycetota > Streptomyces)
Genes are placed on KEGG's reference pathway by orthology. The organism may not use every step.
Class: Metabolism > Biosynthesis of other secondary metabolites

Penicillins (Penams) and cephalosporins (cephems) are beta-lactam antibiotics containing 6-aminopenicillanate (6-APA) and 7-aminocephalosporanate (7-ACA) nuclei, respectively. 6-APA and 7-ACA are key intermediates for a variety of semisynthetic penicillin and cephalosporin derivatives. Penicillins are produced only by fungi, while cephalosporins (including cephamycins) are produced by fungi and bacteria. Both antibiotics are synthesized from L-2-aminoadipate, L-cysteine and L-valine through a common pathway. It starts with the condensation of these three amino acids by the non-ribosomal peptide synthetase to form the tripeptide delta-(L-2-aminoadipyl)-L-cysteinyl-D-valine (ACV). The linear ACV tripeptide is then converted to bicyclic isopenicillin N by isopenicillin N synthase, in which the beta-lactam ring is formed. Isopenicillin N is the branch point of penicillin and cephalosporin pathways.

Reactions:
* Cephalosporin C => Deacetylcephalosporin C. Cephalosporin C + H2O <=> Deacetylcephalosporin C + Acetate (R03062, EC 3.1.1.41). Catalysed by cephalosporin-C deacetylase: CP982_35210.
* Cephalosporin C => (7R)-7-(5-Carboxy-5-oxopentanoyl)aminocephalosporinate. Cephalosporin C + H2O + Oxygen <=> (7R)-7-(5-Carboxy-5-oxopentanoyl)aminocephalosporinate + Ammonia + Hydrogen peroxide (R07400, EC 1.4.3.3). Catalysed by D-amino-acid oxidase: CP982_34075.
* Penicillin => 6-Aminopenicillanate. Penicillin + H2O <=> Carboxylate + 6-Aminopenicillanate (R02170, EC 3.5.1.11). Catalysed by penicillin G amidase: CP982_18745.
* Penicillin => Penicilloic acid. Penicillin + H2O <=> Penicilloic acid (R06363, EC 3.5.2.6). Catalysed by beta-lactamase class A: CP982_03995, CP982_35725.

Other genes on the map:
* CP982_24500: acyl-coenzyme A--6-aminopenicillanic-acid-acyltransferase form [K19200]
* bla (CP982_03985): class
